Path2Models BMID000000141923: Methane metabolism
Organism: Wolbachia sp. subsp. Drosophila simulans (strain wRi)
12 reactions and 17 genes.
The model assigns no subsystems; reactions are grouped by the KEGG pathway of their KEGG reaction, so a group may be only a fragment of its pathway. Arrows are two-way because the pipeline did not curate directions.

1. D-fructose-1,6-bisphosphate D-glyceraldehyde-3-phosphate-lyase (glycerone-phosphate-forming), EC 4.1.2.13
   D-fructofuranose 1,6-bisphosphate(4-) ⇌ D-glyceraldehyde 3-phosphate + glycerone phosphate  (intracellular)
   Genes: WRi_012130 or MetaCyc_GHAN_1145_MONOMER

2. 2-Phospho-D-glycerate 2,3-phosphomutase, EC 5.4.2.1, 5.4.2.4
   3-phospho-D-glycerate ⇌ 2-phospho-D-glycerate  (intracellular)
   Genes: WRi_008330 or MetaCyc_GHAN_785_MONOMER

3. 2-phospho-D-glycerate hydro-lyase (phosphoenolpyruvate-forming), EC 4.2.1.11
   H2O + phosphoenolpyruvate ⇌ 2-phospho-D-glycerate  (intracellular)
   Genes: WRi_002510 or MetaCyc_GHAN_230_MONOMER

4. D-Fructose-1,6-bisphosphate 1-phosphohydrolase, EC 3.1.3.11
   H2O + D-fructofuranose 1,6-bisphosphate(4-) ⇌ beta-D-fructofuranose 6-phosphate(2-) + phosphate  (intracellular)
   Genes: WRi_005270 or MetaCyc_GHAN_491_MONOMER

5. ATP:D-fructose-6-phosphate 1-phosphotransferase, EC 2.7.1.11
   H(+) + D-fructofuranose 1,6-bisphosphate(4-) + ADP ⇌ ATP + beta-D-fructofuranose 6-phosphate(2-)  (intracellular)
   Genes: WRi_005270

6. (S)-malate:NAD+ oxidoreductase, EC 1.1.1.299, 1.1.1.37, 1.1.1.38
   H(+) + NADH(2-) + oxaloacetate ⇌ NAD(+) + (S)-malate  (intracellular)
   Genes: WRi_012940

7. pyruvate:ferredoxin 2-oxidoreductase (CoA-acetylating), EC 1.2.7.-, 1.2.7.1
   H(+) + CO(2) + reduced ferredoxin + acetyl-CoA(4-) ⇌ CoA + oxidized ferredoxin + pyruvate  (intracellular)
   Genes: WRi_002920 or WRi_003250 or WRi_004760 or WRi_007260 or WRi_011520

8. ATP:pyruvate,water phosphotransferase, EC 2.7.9.2
   H2O + pyruvate + ATP ⇌ 2 H(+) + AMP + phosphoenolpyruvate + phosphate  (intracellular)
   Genes: MetaCyc_GHAN_494_MONOMER

9. S-(hydroxymethyl)glutathione synthase, EC 4.4.1.22
   formaldehyde + glutathione ⇌ S-(hydroxymethyl)glutathione(1-)  (intracellular)

10. 5,10-Methylenetetrahydrofolate:glycine hydroxymethyltransferase, EC 2.1.2.1
   (6R)-5,10-methylenetetrahydrofolate + H2O + glycine ⇌ L-serine + (6S)-5,6,7,8-tetrahydrofolate  (intracellular)
   Genes: WRi_010650 or MetaCyc_GHAN_1003_MONOMER

11. 5,10-methylenetetrahydromethanopterin:glycine hydroxymethyltransferase, EC 2.1.2.-, 2.1.2.1
   H2O + glycine + 5,10-methylenetetrahydromethanopterin(3-) ⇌ L-serine + 5,6,7,8-tetrahydromethanopterin(3-)  (intracellular)
   Genes: WRi_010650

12. L-Serine:glyoxylate aminotransferase, EC 2.6.1.45
   L-serine + glyoxylate ⇌ glycine + 3-hydroxypyruvate  (intracellular)
   Genes: WRi_010650